7-cyano-7-deazaguanine biosynthesis in Flavobacterium aquicola

Class: Purine metabolism. Proteins placed by automatic annotation (unreviewed entries).

Member: 6-carboxytetrahydropterin synthase (EC 4.1.2.50). Genes: C8P67_107242 (A0A3E0EJI2), C8P67_105346 (A0A3E0EP86)
  7,8-dihydroneopterin 3'-triphosphate + H2O = 6-carboxy-5,6,7,8-tetrahydropterin + triphosphate + acetaldehyde + 2 H(+) [RHEA:27966]
Member: 7-carboxy-7-deazaguanine synthase (EC 4.3.99.3). Genes: queE (C8P67_110171, A0A3E0EDR1)
  6-carboxy-5,6,7,8-tetrahydropterin + H(+) = 7-carboxy-7-carbaguanine + NH4(+) [RHEA:27974]
